# Two-component system - Legionella sainthelensi
KEGG pathway lsh02020
Organism: Legionella sainthelensi (Prokaryotes > Bacteria > other Gammaproteobacteria > Legionella)
Derived from the reference map by orthology, which does not show that the pathway is active here.
Class: Environmental Information Processing > Signal transduction

Interactions and regulation (reference wiring, genes placed by orthology)
  Key: -> activation, -| inhibition, => induced expression, =| repressed expression, --- binding, -+- dissociation, ..> indirect effect, -/- lost interaction, ... state change.
  D-Glucose 6-phosphate is linked to CAB17_01235 [uhpC] (relation type not given)
  CAB17_04435 [rstB]/CAB17_12315 [rstB]/CAB17_19080 [rstB] -> CAB17_04430 [rstA] (phosphorylation)
  CAB17_13215 [cpxA] -> CAB17_13220 [cpxR] (phosphorylation)
  CAB17_13220 [cpxR] => CAB17_17025 [degP]
  csrA group (csrA, CAB17_02960 [csrA], CAB17_11815 [csrA], CAB17_12870 [csrA], CAB17_13070 [csrA]) => CAB17_10340 [barA]
  CAB17_10340 [barA] -> CAB17_20530 [uvrY] (phosphorylation)
  L-Noradrenaline/L-Adrenaline -> CAB17_09960 [qseC]
  CAB17_09960 [qseC] -> CAB17_09965 [qseB] (phosphorylation)
  CAB17_09965 [qseB] => CAB17_09835 [fliA]
  Potassium cation -> CAB17_17630 [kdpD]
  Ubiquinone/Menaquinone/2-Demethylmenaquinone -| CAB17_04285 [arcB]/CAB17_17305 [arcB]/CAB17_17735 [arcB]
  CAB17_00355 [rpoN] => CAB17_10330 [pilA]
  L-Noradrenaline/L-Adrenaline is linked to CAB17_09960 [qseC] (relation type not given)
  the complex of CAB17_03300 [cheA] + CAB17_03280 [cheW]/CAB17_03290 [cheW] -> cheB (phosphorylation)
  Oxygen is linked to CAB17_02645 [fixL]/CAB17_20575 [fixL] (relation type not given)
  CAB17_15450 [flrA] => CAB17_16880 [flrB]
  CAB17_16880 [flrB] -> CAB17_16875 [flrC] (phosphorylation)
  CAB17_00355 [rpoN] => CAB17_16880 [flrB]
  flgM -| CAB17_09835 [fliA]

Genes
  CAB17_13215: HAMP domain-containing protein [K07640; EC 2.7.13.3]
  CAB17_13220: DNA-binding response regulator [K07662]
  CAB17_04435: hypothetical protein [K07639; EC 2.7.13.3]
  CAB17_12315: sensor histidine kinase [K07639; EC 2.7.13.3]
  CAB17_19080: sensor histidine kinase [K07639; EC 2.7.13.3]
  CAB17_04430: response regulator [K07661]
  CAB17_17025: Do family serine endopeptidase [K04771; EC 3.4.21.107]
  CAB17_10450: efflux RND transporter periplasmic adaptor subunit [K07799]
  CAB17_10455: acriflavine resistance protein B [K07788]
  CAB17_10460: multidrug transporter subunit MdtC [K07789]
  CAB17_09960: two-component sensor histidine kinase [K07645; EC 2.7.13.3]
  CAB17_09965: response regulator [K07666]
  CAB17_09835: RNA polymerase sigma factor FliA [K02405]
  CAB17_17630: sensor histidine kinase KdpD [K07646; EC 2.7.13.3]
  kdpA (CAB17_17615): potassium-transporting ATPase subunit KdpA [K01546]
  kdpB (CAB17_17620): K(+)-transporting ATPase subunit B [K01547; EC 7.2.2.6]
  kdpC (CAB17_17625): potassium-transporting ATPase subunit KdpC [K01548]
  CAB17_04285: PAS domain-containing sensor histidine kinase [K07648; EC 2.7.13.3]
  CAB17_17305: response regulator [K07648; EC 2.7.13.3]
  CAB17_17735: PAS domain-containing sensor histidine kinase [K07648; EC 2.7.13.3]
  CAB17_00850: heme A synthase [K02259; EC 1.17.99.9]
  dnaA (CAB17_04325): chromosomal replication initiator protein DnaA [K02313]
  CAB17_13980: D-alanyl-D-alanine dipeptidase [K08641; EC 3.4.13.22]
  CAB17_06250: NAD-dependent malic enzyme [K00027; EC 1.1.1.38]
  CAB17_07585: NAD-dependent malic enzyme [K00027; EC 1.1.1.38]
  CAB17_09905: NAD-dependent malic enzyme [K00027; EC 1.1.1.38]
  CAB17_01235: MFS transporter [K07783]
  CAB17_10340: response regulator [K07678; EC 2.7.13.3]
  CAB17_20530: response regulator [K07689]
  CAB17_02960: carbon storage regulator [K03563]
  CAB17_11815: carbon storage regulator [K03563]
  CAB17_12870: carbon storage regulator [K03563]
  CAB17_13070: carbon storage regulator [K03563]
  csrA (CAB17_15740): carbon storage regulator [K03563]
  csrA (CAB17_19620): carbon storage regulator [K03563]
  CAB17_15040: fatty acid desaturase [K10255; EC 1.14.19.23, 1.14.19.45]
  glnD (CAB17_16565): [protein-PII] uridylyltransferase [K00990; EC 2.7.7.59]
  CAB17_09755: glutamine synthetase [K01915; EC 6.3.1.2]
  glnA (CAB17_14915): type I glutamate--ammonia ligase [K01915; EC 6.3.1.2]
  CAB17_09600: acetyl-CoA C-acyltransferase [K00626; EC 2.3.1.9]
  CAB17_13050: acetyl-CoA C-acetyltransferase [K00626; EC 2.3.1.9]
  dctA (CAB17_07755): C4-dicarboxylate transporter DctA [K11103]
  CAB17_00355: RNA polymerase factor sigma-54 [K03092]
  CAB17_10330: prepilin-type N-terminal cleavage/methylation domain-containing protein [K02650]
  CAB17_03285: protein-glutamate O-methyltransferase CheR [K00575; EC 2.1.1.80]
  CAB17_03280: chemotaxis protein CheW [K03408]
  CAB17_03290: chemotaxis protein CheW [K03408]
  CAB17_03300: chemotaxis protein CheA [K03407; EC 2.7.13.3]
  cheB (CAB17_03305): chemotaxis-specific protein-glutamate methyltransferase CheB [K03412; EC 3.1.1.61, 3.5.1.44]
  CAB17_02645: PAS domain S-box protein [K14986; EC 2.7.13.3]
  CAB17_20575: GHKL domain-containing protein [K14986; EC 2.7.13.3]
  CAB17_15450: sigma-54-dependent Fis family transcriptional regulator [K10941]
  CAB17_16880: PAS domain-containing protein [K10942; EC 2.7.13.3]
  CAB17_16875: sigma-54-dependent Fis family transcriptional regulator [K10943]
  CAB17_05370: cyclic nucleotide-binding domain-containing protein [K10914]
  CAB17_17235: cyclic nucleotide-binding domain-containing protein [K10914]
  glsA (CAB17_02205): glutaminase A [K01425; EC 3.5.1.2]
  petA (CAB17_05825): ubiquinol-cytochrome c reductase iron-sulfur subunit [K00411; EC 7.1.1.8]
  CAB17_05830: cytochrome bc complex cytochrome b subunit [K00412]
  CAB17_05835: cytochrome c1 [K00413]
  CAB17_15980: cytochrome ubiquinol oxidase subunit I [K00425; EC 7.1.1.7]
  CAB17_18290: cytochrome bd-I ubiquinol oxidase subunit CydA [K00425; EC 7.1.1.7]
  cydB (CAB17_15975): cytochrome d ubiquinol oxidase subunit II [K00426; EC 7.1.1.7]
  cydB (CAB17_18295): cytochrome d ubiquinol oxidase subunit II [K00426; EC 7.1.1.7]
  cydX (CAB17_18300): cytochrome bd-I oxidase subunit CydX [K00424; EC 7.1.1.7]
  CAB17_04130: TolC family protein [K12340]
  CAB17_08365: hypothetical protein [K12340]
  flgM (CAB17_08585): flagellar biosynthesis anti-sigma factor FlgM [K02398]
